Path2Models BMID000000140302: Pentose phosphate pathway
Organism: Tremblaya princeps (strain PCIT)
5 reactions and 4 genes.
The model assigns no subsystems; reactions are grouped by the KEGG pathway of their KEGG reaction, so a group may be only a fragment of its pathway. Arrows are two-way because the pipeline did not curate directions.

1. ATP:D-ribose-5-phosphate diphosphotransferase, EC 2.7.6.1
   H(+) + AMP + 5-phosphoribosyl diphosphate <=> ATP + D-ribose 5-phosphate  (intracellular)
   Genes: TPPCIT_146 or MetaCyc_GH7J_154_MONOMER

2. alpha-D-Glucose 6-phosphate ketol-isomerase, EC 5.1.3.15, 5.3.1.9
   alpha-D-glucose 6-phosphate(2-) <=> beta-D-glucose 6-phosphate(2-)  (intracellular)

3. D-Fructose-1,6-bisphosphate 1-phosphohydrolase, EC 3.1.3.11
   H2O + D-fructofuranose 1,6-bisphosphate(4-) <=> beta-D-fructofuranose 6-phosphate(2-) + phosphate  (intracellular)

4. sedoheptulose-7-phosphate:D-glyceraldehyde-3-phosphate glyceronetransferase, EC 2.2.1.2
   D-erythrose 4-phosphate(2-) + beta-D-fructofuranose 6-phosphate(2-) <=> sedoheptulose 7-phosphate(2-) + D-glyceraldehyde 3-phosphate  (intracellular)
   Genes: TPPCIT_148 or MetaCyc_GH7J_159_MONOMER

5. D-fructose-1,6-bisphosphate D-glyceraldehyde-3-phosphate-lyase (glycerone-phosphate-forming), EC 4.1.2.13
   D-fructofuranose 1,6-bisphosphate(4-) <=> D-glyceraldehyde 3-phosphate + glycerone phosphate  (intracellular)

Genes: TPPCIT_146, MetaCyc_GH7J_154_MONOMER, TPPCIT_148, MetaCyc_GH7J_159_MONOMER